A KEGG organism pathway
Organism: Stegodyphus dumicola (Eukaryotes > Animals > other Arthropods > Chelicerates)
The steps and any description are KEGG's general ones. This genome's genes are matched to them by orthology.

Reaction sequence 1 (genes listed for only part of it)
1. Ammonia => L-Glutamine. ATP + L-Glutamate + Ammonia <=> ADP + Orthophosphate + L-Glutamine (R00253, EC 6.3.1.2). Catalysed by glutamine synthetase: 118188552, 118201922, 118186821.
2. L-Glutamine => Carbamoyl phosphate. 2 ATP + L-Glutamine + HCO3- + H2O <=> 2 ADP + Orthophosphate + L-Glutamate + Carbamoyl phosphate (R00575, EC 6.3.5.5). Catalysed by carbamoyl-phosphate synthase / aspartate carbamoyltransferase / dihydroorotase: r (118195139).
3. Carbamoyl phosphate => L-Citrulline. Reaction R01398. No gene is listed for this step.
4. L-Citrulline => N-(L-Arginino)succinate. ATP + L-Citrulline + L-Aspartate <=> AMP + Diphosphate + N-(L-Arginino)succinate (R01954, EC 6.3.4.5). Catalysed by argininosuccinate synthase: Ass (118189514).
5. N-(L-Arginino)succinate => L-Arginine. N-(L-Arginino)succinate <=> Fumarate + L-Arginine (R01086, EC 4.3.2.1). Catalysed by argininosuccinate lyase: Argl (118201188).
6. L-Arginine => CO2 + Ammonia. Reaction R13308. No gene is listed for this step.

Further reactions
  L-Arginine => L-Ornithine + Urea. L-Arginine + H2O <=> L-Ornithine + Urea (R00551, EC 3.5.3.1). Catalysed by arginase: 118185742.
  L-Glutamate <=> Ammonia. L-Glutamate + NAD+ + H2O <=> 2-Oxoglutarate + Ammonia + NADH + H+ (R00243, EC 1.4.1.3). Catalysed by glutamate dehydrogenase (NAD(P)+): 118201890, Gdh (118186117).
  L-Glutamate <=> Ammonia. L-Glutamate + NADP+ + H2O <=> 2-Oxoglutarate + Ammonia + NADPH + H+ (R00248, EC 1.4.1.3). Catalysed by glutamate dehydrogenase (NAD(P)+): 118201890, Gdh.
  L-Arginine <=> L-Citrulline. 2 L-Arginine + 4 Oxygen + 3 NADPH + 3 H+ <=> 2 Nitric oxide + 2 L-Citrulline + 3 NADP+ + 4 H2O (R00557, EC 1.14.13.39). Catalysed by nitric-oxide synthase, brain: Nos (118197261); nitric-oxide synthase, inducible: LOC118194050 (118194050).
  L-Glutamine => Ammonia. L-Glutamine + H2O <=> L-Glutamate + Ammonia (R00256, EC 3.5.1.2, 6.3.5.5). Catalysed by glutaminase: GLS (118192861); carbamoyl-phosphate synthase / aspartate carbamoyltransferase / dihydroorotase: r.
  Urea => Ammonia + HCO3-. Urea + 2 H2O <=> HCO3- + 2 Ammonia (R13420, EC 3.5.1.5). Catalysed by urease: LOC118184970 (118184970).
  2-Oxoglutarate => L-Glutamate. L-Alanine + 2-Oxoglutarate <=> Pyruvate + L-Glutamate (R00258, EC 2.6.1.2). Catalysed by alanine transaminase: 118202567, 118182824, 118198631, 118187885.
  2-Oxoglutarate => L-Glutamate. L-Aspartate + 2-Oxoglutarate <=> Oxaloacetate + L-Glutamate (R00355, EC 2.6.1.1). Catalysed by aspartate aminotransferase, cytoplasmic: Got1 (118201512), 118202878; aspartate aminotransferase, mitochondrial: Got2 (118186987).

Compounds on the reference map, across all species
CO2; Ammonia; L-Glutamate; 2-Oxoglutarate; L-Aspartate; L-Arginine; L-Glutamine; L-Ornithine; Urea; Fumarate; Carbamoyl phosphate; L-Citrulline; N-Acetylornithine; N-Acetyl-L-glutamate; Urea-1-carboxylate; N-Acetyl-L-glutamate 5-semialdehyde; N-(L-Arginino)succinate; N-Acetyl-L-glutamate 5-phosphate; N-Acetyl-L-citrulline; LysW-L-glutamate; LysW-L-glutamyl 5-phosphate; LysW-L-glutamate 5-semialdehyde; LysW-L-ornithine

This pathway is Arginine biosynthesis - Stegodyphus dumicola.
KEGG pathway sdm00220
Class: Metabolism > Amino acid metabolism

Related pathways
  Citrate cycle (TCA cycle); Pyrimidine metabolism; Alanine, aspartate and glutamate metabolism; Arginine and proline metabolism; D-Amino acid metabolism; Nitrogen metabolism
